Organism: Rattus norvegicus (translated from human by orthology)

Regulation collected from pathway and interaction resources:
- A0A0G2JSI8 regulates transcription of [this gene product] [HTRIdb; PMID 20610535]

Target: Frmpd1
Identifier: D3ZW88